MapMan bin: Solute transport > channels > mechanosensitive ion channel (MSL)
Species: Cucumis sativus
Database: MapMan bin assignment (MapMan store resource 536)
Identifier: 24.3.5
Parent bin: Solute transport > channels

Genes assigned to this bin (10):
csav3_1g040800, csav3_2g010960, csav3_2g030270, csav3_3g006870, csav3_3g008770, csav3_4g035980, csav3_4g035990, csav3_4g036000, csav3_6g012580, csav3_7g001300
